brassinosteroid biosynthesis II

Organism: Physcomitrella patens
Source: MossCyc enzyme list, placed on PMN pathways by enzyme name (computationally predicted pathway/genome database)

Reactions in order:
1. campesterol => campest-4-en-3β-ol (EC 5.3.3.1; RXN-709)
   no enzyme is linked to this step in the database
2. campest-4-en-3β-ol + NAD+ => campest-4-en-3-one + NADH + H+ (EC 1.1.1.357; RXN-710)
   no enzyme is linked to this step in the database
3. H+ + campest-4-en-3-one + dioxygen + NADPH => (22α)-hydroxy-campest-4-en-3-one + H2O + NADP+ (EC 1.14.13; RXN-4231)
   enzyme: campest-4-en-3-one hydroxylase, encoded by Pp3c18_630
4. H+ + campesterol + dioxygen + NADPH => (22α)-hydroxy-campesterol + H2O + NADP+ (EC 1.14.13; RXN-4225)
   enzyme: campesterol,NADPH:oxygen oxidoreductase, encoded by Pp3c18_630
5. (22α)-hydroxy-campesterol + an oxidized electron carrier => (22α)-hydroxy-campest-4-en-3-one + a reduced two electron carrier (EC 1.1.99; RXN-4226)
   no enzyme is linked to this step in the database
6. H+ + (22α)-hydroxy-campest-4-en-3-one + NADPH => (22S,24R)-22-hydroxy-5α-ergostan-3-one + NADP+ (EC 1.3.1; RXN-4229)
   no enzyme is linked to this step in the database
   follows step 3
7. H+ + campest-4-en-3-one + NADPH => (5α)-campestan-3-one + NADP+ (EC 1.3.1; RXN-711)
   no enzyme is linked to this step in the database
   follows step 2
8. H+ + (5α)-campestan-3-one + dioxygen + NADPH => (22S,24R)-22-hydroxy-5α-ergostan-3-one + H2O + NADP+ (EC 1.14.13; RXN-4230)
   no enzyme is linked to this step in the database
9. (22S,24R)-22-hydroxy-5α-ergostan-3-one + a reduced two electron carrier => 6-deoxocathasterone + an oxidized electron carrier (EC 1.1; RXN-4228)
   no enzyme is linked to this step in the database
   follows step 6
10. (5α)-campestan-3-one + a reduced two electron carrier => campestanol + an oxidized electron carrier (EC 1.1; RXN-712)
   no enzyme is linked to this step in the database
   follows step 7
11. H+ + campestanol + dioxygen + NADPH => 6-deoxocathasterone + H2O + NADP+ (EC 1.14.13; RXN-773)
   enzyme: campestanol hydroxylase, encoded by Pp3c18_630
12. 6-deoxocathasterone + dioxygen + a reduced two electron carrier => 6-deoxoteasterone + H2O + an oxidized electron carrier (EC 1.14.99; RXN-774)
   enzyme: 6-deoxocathasterone hydroxylase, encoded by Pp3c2_17920
   follows step 9
13. 6-deoxoteasterone + an oxidized electron carrier => 3-dehydro-6-deoxoteasterone + a reduced two electron carrier (EC 1.1; RXN-775)
   no enzyme is linked to this step in the database
14. (22S,24R)-22-hydroxy-5α-ergostan-3-one + dioxygen + NADPH + H+ => 3-dehydro-6-deoxoteasterone + NADP+ + H2O (EC 1.14.13.112; RXN-11101)
   no enzyme is linked to this step in the database
   follows step 6
15. H+ + (22α)-hydroxy-campest-4-en-3-one + NADPH + dioxygen => (22R,23R)-22,23-dihydroxy-campest-4-en-3-one + NADP+ + H2O (EC 1.14.13; RXN-11530)
   no enzyme is linked to this step in the database
   follows step 5
16. H+ + (22α)-hydroxy-campesterol + NADPH + dioxygen => (22R,23R)-22,23-dihydroxycampesterol + NADP+ + H2O (EC 1.14.13; RXN-11529)
   no enzyme is linked to this step in the database
   follows step 4
17. (22R,23R)-22,23-dihydroxycampesterol + an oxidized electron carrier => (22R,23R)-22,23-dihydroxy-campest-4-en-3-one + a reduced two electron carrier (EC 1.1.99; RXN-11533)
   no enzyme is linked to this step in the database
18. (22R,23R)-22,23-dihydroxy-campest-4-en-3-one + a reduced two electron carrier => 3-dehydro-6-deoxoteasterone + an oxidized electron carrier (EC 1.1; RXN-11534)
   no enzyme is linked to this step in the database
   follows step 15
19. 3-dehydro-6-deoxoteasterone + a reduced two electron carrier => 6-deoxotyphasterol + an oxidized electron carrier (EC 1.1; RXN-776)
   no enzyme is linked to this step in the database
   follows step 14, 13
20. a reduced two electron carrier + (22S,24R)-22-hydroxy-5α-ergostan-3-one => 3-epi-6-deoxocathasterone + an oxidized electron carrier (EC 1.1.99; RXN-11532)
   no enzyme is linked to this step in the database
   follows step 6
21. H+ + 3-epi-6-deoxocathasterone + NADPH + dioxygen => 6-deoxotyphasterol + NADP+ + H2O (EC 1.14.13; RXN-11531)
   no enzyme is linked to this step in the database

Genes (2): Pp3c18_630, Pp3c2_17920

Identifier: PWY-2582
Synonyms: brassinosteroid biosynthesis - C-22 oxidation branch
Pathway class: Brassinosteroid Biosynthesis
Part of: superpathway of C28 brassinosteroid biosynthesis
Linked pathways: 6-deoxotyphasterol -> brassinosteroid biosynthesis I
Evidence in the reference record: experimental
References: PMID 10377996, 12376657, 17138693

Summary (from the reference record of this pathway):
Brassinosteroids are steroidal hormones that regulate the growth and development of plants. Brassinosteroids are C27, C28 and C29 steroids depending on their C-24 alkyl substituents. More than 50 free, naturally occurring brassinosteroids have been identified in plants, of which brassinolide (BL) is the most biologically active C28, and together with its C28 congeners, is distributed widely in the plant kingdom [PMID 15012241]. The biosynthesis pathway of brassinolide was initially elucidated using cultured Catharanthus roseus cells. Extensive metabolic studies suggested parallel-branched brassinolide pathways, namely the early and late C-6 oxidation pathways [PMID 14502988]. It has been proposed that the late C-6 oxidation pathway plays a predominant role in the light, whereas the early C-6 oxidation pathway is dominant in the dark (see brassinosteroid biosynthesis I) [PMID 10982435]. Recent studies suggest that there is a crosstalk between these parallel pathways, implying that they are not totally autonomous. The operation of an early C-22 oxidation branch of the brassinosteroid biosynthetic pathway has also been demonstrated [PMID 12376657]. The existence of this alternative biosynthesis branch has been postulated from the study of the Arabidopsis thaliana sax1 and det2 mutants. This novel bypass pathway is composed of C22-hydroxylated compounds. The sax1 phenotype could be rescued by application of synthetic 22α-hydroxy-campest-4-en-3-one and 22α-hydroxy-5α-campestan-3-one. These compounds have since been detected in planta [PMID 12376657, 11489171]. This C22α-hydroxy pathway seems to be active in the dark as, under those conditions, its compounds can also phenotypically restore dwf4 and det2 [PMID 10377996]. The Arabidopsis DWF4 which encodes a CYP90B1 monooxygenase was subsequently cloned. In vitro kinetic analysis showed that the Km value for campesterol was 9 times lower than that for campestanol, and that the catalytic efficiency (Kcat/Km) for campesterol was 325 times higher than that for campestanol [PMID 16460510]. In Arabidopsis seedlings, the concentration of campesterol was found to be 58 times higher than that of campestanol. Taken together it suggests that campesterol is the major substrate of CYP90B1 and that the C-22 hydroxylation branch is the main route of brassinosteroid biosynthesis in plants (at least in Arabidopsis) [PMID 16460510]. Additional shortcuts by C-23 hydroxylation have also been detected recently [PMID 17138693].
